Target: Cdhr2
Organism: Rattus norvegicus (translated from human by orthology)
Identifier: D3ZAN2

Regulation collected from pathway and interaction resources:
A0A0G2K212 acts on Cdhr2 [HPRD, Lit-BM-17, PhosphoPoint, SPIKE; PMID 12117771]
Cd3d (T-cell surface glycoprotein CD3 delta chain) acts on Cdhr2 [Cellinker; PMID 32589946]